# Fluorobenzoate degradation - Winslowiella toletana
KEGG pathway eto00364
Organism: Winslowiella toletana (Prokaryotes > Bacteria > Enterobacteria > Winslowiella)
Projected from a reference pathway through KEGG orthologs, so not all of it need apply to this organism.
Class: Metabolism > Xenobiotics biodegradation and metabolism

[Reactions]
  5-Fluoromuconolactone => 2-Maleylacetate. 5-Fluoromuconolactone + H2O <=> 2-Maleylacetate + Hydrofluoric acid (R08120, EC 3.1.1.45). Catalysed by carboxymethylenebutenolidase: RIN69_21200.
  4-Fluoromuconolactone => 2-Maleylacetate. 4-Fluoromuconolactone + H2O <=> 2-Maleylacetate + Hydrofluoric acid (R08121, EC 3.1.1.45). Catalysed by carboxymethylenebutenolidase: RIN69_21200.
